Prephenate biosynthesis in Listeria booriae

Class: Metabolic intermediate biosynthesis. Proteins placed by automatic annotation (unreviewed entries).

Sub-pathway: prephenate from chorismate
Step 1 of 1: chorismate mutase (EC 5.4.99.5). Genes: EP57_08730 (A0A099W783)
  chorismate = prephenate [RHEA:13897]
